Organism: Candidatus Desulforudis audaxviator MP104C. Proteins placed by automatic annotation (unreviewed entries).

Member: methylenetetrahydrofolate reductase (NADH) (EC 1.5.1.54); methylenetetrahydrofolate reductase [NAD(P)H] (EC 1.5.1.20). Genes: Daud_0117 (B1I1G0), Daud_0880 (B1I327)
  (6S)-5-methyl-5,6,7,8-tetrahydrofolate + NAD(+) = (6R)-5,10-methylene-5,6,7,8-tetrahydrofolate + NADH + H(+) [RHEA:19821]
Member: formate--tetrahydrofolate ligase (EC 6.3.4.3). Genes: fhs (Daud_0118, B1I1G1), fhs (Daud_0089, B1I1P5)
  (6S)-5,6,7,8-tetrahydrofolate + formate + ATP = (6R)-10-formyltetrahydrofolate + ADP + phosphate [RHEA:20221]
Member: methylenetetrahydrofolate dehydrogenase (NADP(+)) (EC 1.5.1.5); methenyltetrahydrofolate cyclohydrolase (EC 3.5.4.9). Genes: folD (Daud_0103, B1I1P0), folD (Daud_1022, B1I3J1)
  (6R)-5,10-methylene-5,6,7,8-tetrahydrofolate + NADP(+) = (6R)-5,10-methenyltetrahydrofolate + NADPH [RHEA:22812]
  (6R)-5,10-methenyltetrahydrofolate + H2O = (6R)-10-formyltetrahydrofolate + H(+) [RHEA:23700]

Pathway: tetrahydrofolate interconversion (one-carbon metabolism) in Candidatus Desulforudis audaxviator MP104C.
